Pentose and glucuronate interconversions - Sinomonas cyclohexanicum
KEGG pathway ccyc00040
Organism: Sinomonas cyclohexanicum (Prokaryotes > Bacteria > Actinomycetota > Sinomonas)
The steps and any description are KEGG's general ones. This genome's genes are matched to them by orthology.
Class: Metabolism > Carbohydrate metabolism

[Glucuronate degradation, glucuronate => pyruvate + glyceraldehyde-3P (module M00061, complete in this genome)]
1. D-Glucuronate <=> D-Fructuronate (R01482, EC 5.3.1.12). Catalysed by glucuronate isomerase: SCMU_04370.
2. D-Fructuronate <=> D-Mannonate. D-Mannonate + NAD+ <=> D-Fructuronate + NADH + H+ (R02454, EC 1.1.1.57). Catalysed by fructuronate reductase: SCMU_04380.
3. D-Mannonate <=> 2-Dehydro-3-deoxy-D-gluconate. D-Mannonate <=> 2-Dehydro-3-deoxy-D-gluconate + H2O (R05606, EC 4.2.1.8). Catalysed by mannonate dehydratase: SCMU_04390.
4. 2-Dehydro-3-deoxy-D-gluconate <=> 2-Dehydro-3-deoxy-6-phospho-D-gluconate. ATP + 2-Dehydro-3-deoxy-D-gluconate <=> ADP + 2-Dehydro-3-deoxy-6-phospho-D-gluconate (R01541, EC 2.7.1.45). Catalysed by 2-dehydro-3-deoxygluconokinase: SCMU_04280.
5. 2-Dehydro-3-deoxy-6-phospho-D-gluconate <=> Pyruvate + D-Glyceraldehyde 3-phosphate. 2-Dehydro-3-deoxy-6-phospho-D-gluconate <=> D-Glyceraldehyde 3-phosphate + Pyruvate (R05605, EC 4.1.2.14). Catalysed by 2-dehydro-3-deoxyphosphogluconate aldolase / (4S)-4-hydroxy-2-oxoglutarate aldolase: eda (SCMU_04270).

[Further reactions]
* UDP-glucose <=> UDP-glucuronate. UDP-glucose + H2O + 2 NAD+ <=> UDP-glucuronate + 2 NADH + 2 H+ (R00286, EC 1.1.1.22). Catalysed by UDPglucose 6-dehydrogenase: SCMU_11560.
* beta-D-Glucuronoside => D-Glucuronate. H2O + beta-D-Glucuronoside <=> D-Glucuronate + Alcohol (R01478, EC 3.2.1.31). Catalysed by beta-glucuronidase: uidA (SCMU_04410).
* D-Xylulose <=> D-Xylulose 5-phosphate. ATP + D-Xylulose <=> ADP + D-Xylulose 5-phosphate (R01639, EC 2.7.1.17). Catalysed by xylulokinase: xylB (SCMU_05000).
* D-Glucose 1-phosphate => UDP-glucose. UTP + D-Glucose 1-phosphate <=> Diphosphate + UDP-glucose (R00289, EC 2.7.7.9). Catalysed by UTP--glucose-1-phosphate uridylyltransferase: SCMU_26010, SCMU_28190.
* D-Galacturonate <=> D-Tagaturonate (R01983, EC 5.3.1.12). Catalysed by glucuronate isomerase: SCMU_04370.
* L-Xylulose <=> L-Xylulose 1-phosphate. ATP + L-Xylulose <=> ADP + L-Xylulose 1-phosphate (R01902, EC 2.7.1.5). Catalysed by rhamnulokinase: SCMU_32670.
* L-Xylulose <=> L-Lyxose (R01906, EC 5.3.1.-). Catalysed by L-rhamnose isomerase / sugar isomerase: rhaI (SCMU_32690).
* 2,5-Dioxopentanoate => 2-Oxoglutarate. 2,5-Dioxopentanoate + NADP+ + H2O <=> 2-Oxoglutarate + NADPH + H+ (R00264, EC 1.2.1.26). Catalysed by 2,5-dioxopentanoate dehydrogenase: SCMU_39990.
* D-Xylose <=> D-Xylulose (R01432, EC 5.3.1.5). Catalysed by xylose isomerase: xylA (SCMU_04990).
* Xylitol => D-Xylose. Xylitol + Oxygen <=> D-Xylose + Hydrogen peroxide (R07152, EC 1.1.3.41). Catalysed by alditol oxidase: SCMU_05010.
* D-Ribulose 5-phosphate <=> D-Xylulose 5-phosphate (R01529, EC 5.1.3.1). Catalysed by ribulose-phosphate 3-epimerase: rpe_1 (SCMU_19000), rpe_2 (SCMU_40650).

[Modules complete in this genome]
* Glucuronate degradation, glucuronate => pyruvate + glyceraldehyde-3P (M00061)
